EMBL GEMs Mycobacterium setense DSM 45070: Amino acids and related molecules
Organism: Mycobacterium setense DSM 45070
3 reactions and 3 genes.
The model file names no subsystems; reactions are grouped by the subsystem or pathway that their identifiers have in BiGG, VMH, KEGG or MetaCyc, so a group may be only a fragment of its pathway.

reaction | equation | compartment | EC | gene rule | PMID
ARGN_1: Arginase | L-Arginine + H2O → Urea + L Ornithine | cytosol | 3.5.3.1 | WP_039379001.1 | -
ORNTA_1: Ornithine transaminase | 2-Oxoglutarate + L Ornithine → L-Glutamate + L-Glutamate 5-semialdehyde | cytosol | 2.6.1.13 | WP_039378119.1 | -
TRPAS1: Tryptophanase  L cysteine | L-Cysteine + H2O → H+ + Hydrogen sulfide + Ammonium + Pyruvate | cytosol | 4.4.1.1, 4.4.1.28, 4.4.1.8 | WP_039378954.1 | -

Genes: WP_039379001.1, WP_039378119.1, WP_039378954.1